# Lysosome - Enterobacter lignolyticus SCF1
KEGG pathway esc04142
Organism: Enterobacter lignolyticus SCF1 (Prokaryotes > Bacteria > Enterobacteria > Pluralibacter)
The steps and any description are KEGG's general ones. This genome's genes are matched to them by orthology.
Class: Cellular Processes > Transport and catabolism

[Genes]
* Entcl_3908: Beta-N-acetylhexosaminidase [K12373; EC 3.2.1.52]
* Entcl_2579: glycoside hydrolase family 2 sugar binding protein [K01192; EC 3.2.1.25]
* Entcl_1279: N(4)-(beta-N-acetylglucosaminyl)-L-asparaginase [K01444; EC 3.5.1.26]
